A KEGG organism pathway
Organism: Mycoplasma parvum (Prokaryotes > Bacteria > Mycoplasmatota > Mycoplasma)
The steps and any description are KEGG's general ones. This genome's genes are matched to them by orthology.
Only part of this genome's gene assignments is listed here.

Reactions:
  3-Phospho-D-glycerate => 3-Phospho-D-glyceroyl phosphate. ATP + 3-Phospho-D-glycerate <=> ADP + 3-Phospho-D-glyceroyl phosphate (R01512, EC 2.7.2.3). Catalysed by phosphoglycerate kinase: PRV_00325.
  3-Phospho-D-glyceroyl phosphate => D-Glyceraldehyde 3-phosphate. D-Glyceraldehyde 3-phosphate + Orthophosphate + NAD+ <=> 3-Phospho-D-glyceroyl phosphate + NADH + H+ (R01061, EC 1.2.1.12). Catalysed by glyceraldehyde 3-phosphate dehydrogenase (phosphorylating): PRV_00320.
  D-Glyceraldehyde 3-phosphate <=> Glycerone phosphate (R01015, EC 5.3.1.1). Catalysed by triosephosphate isomerase (TIM): PRV_02845.
  D-Glyceraldehyde 3-phosphate + Glycerone phosphate => D-Fructose 1,6-bisphosphate. D-Fructose 1,6-bisphosphate <=> Glycerone phosphate + D-Glyceraldehyde 3-phosphate (R01068, EC 4.1.2.13). Catalysed by fructose-bisphosphate aldolase, class II: PRV_01460.
  D-Erythrose 4-phosphate + Glycerone phosphate => Sedoheptulose 1,7-bisphosphate. Sedoheptulose 1,7-bisphosphate <=> Glycerone phosphate + D-Erythrose 4-phosphate (R01829, EC 4.1.2.13). Catalysed by fructose-bisphosphate aldolase, class II: PRV_01460.

Name of this pathway: Carbon fixation in photosynthetic organisms - Mycoplasma parvum
KEGG pathway mpv00710
Class: Metabolism > Energy metabolism
